# C5-Branched dibasic acid metabolism - Synechocystis sp. PCC 6803
KEGG pathway syn00660
Organism: Synechocystis sp. PCC 6803 (Prokaryotes > Bacteria > Cyanobacteriota > Synechocystis)
The steps and any description are KEGG's general ones. This genome's genes are matched to them by orthology.
Class: Metabolism > Carbohydrate metabolism

[Isoleucine biosynthesis, pyruvate => 2-oxobutanoate (module M00535, partly present)]
Step 1: Pyruvate => (R)-2-Methylmalate. Reaction R07399. No gene is listed for this step.
Step 2: (R)-2-Methylmalate <=> 2-Methylmaleate. (R)-2-Methylmalate <=> 2-Methylmaleate + H2O (R03896, EC 4.2.1.35). Catalysed by 3-isopropylmalate/(R)-2-methylmalate dehydratase large subunit: leuC (sll1470); 3-isopropylmalate/(R)-2-methylmalate dehydratase small subunit: leuD (sll1444).
Step 3: 2-Methylmaleate <=> D-erythro-3-Methylmalate. 2-Methylmaleate + H2O <=> D-erythro-3-Methylmalate (R03898, EC 4.2.1.35). Catalysed by 3-isopropylmalate/(R)-2-methylmalate dehydratase large subunit: leuC; 3-isopropylmalate/(R)-2-methylmalate dehydratase small subunit: leuD.
Step 4: D-erythro-3-Methylmalate <=> 2-Oxobutanoate. 2-Oxobutanoate + CO2 + NADH + H+ <=> D-erythro-3-Methylmalate + NAD+ (R00994, EC 1.1.1.85). Catalysed by 3-isopropylmalate dehydrogenase: leuB (slr1517).

[Further reactions]
- Pyruvate => (S)-2-Acetolactate. (S)-2-Acetolactate + CO2 <=> 2 Pyruvate (R00226, EC 2.2.1.6). Catalysed by acetolactate synthase I/II/III large subunit: ilvB (sll1981), ilvG (slr2088); acetolactate synthase I/III small subunit: ilvN (sll0065).
- Itaconate <=> Itaconyl-CoA. ATP + Itaconate + CoA <=> ADP + Orthophosphate + Itaconyl-CoA (R02404, EC 6.2.1.5). Catalysed by succinyl-CoA synthetase alpha subunit: sucD (sll1557); succinyl-CoA synthetase beta subunit: sucC (sll1023).
